Organism: Solanum lycopersicum
Source: LycoCyc Gramene table (computationally predicted pathway/genome database)

Reaction steps:
1. H+ + sulfate + ATP => adenosine 5'-phosphosulfate + diphosphate (EC 2.7.7.4)
   enzyme: ATP sulfurylase, encoded by SGN-U573425, SGN-U595422, SGN-U573423, SGN-U595423, SGN-U602888, SGN-U573424
2. adenosine 5'-phosphosulfate + ATP => H+ + 3'-phosphoadenylyl-sulfate + ADP (EC 2.7.1.25)
   enzyme: APS kinase, encoded by SGN-U578478, SGN-U580488
   enzyme: Adenylyl-sulfate kinase 1, chloroplastic, encoded by SGN-U575370

Genes (9): SGN-U573425, SGN-U595422, SGN-U573423, SGN-U595423, SGN-U602888, SGN-U573424, SGN-U578478, SGN-U575370, SGN-U580488

The pathway described above is: sulfate activation for sulfonation

Identifier: PWY-5340
Synonyms: sulfation pathway
Pathway class: Sulfur Compound Metabolism; Metabolite Activation
Evidence in the reference record: experimental

Summary (from the reference record of this pathway):
General Background The sulfonation of biological compounds (sulfoconjugation) is a fundamental metabolic process, in which a sulfate group is added to an oxygen moiety to form a sulfate ester bond. The sulfonation of biomolecules occurs widely and results in a dramatic change in the physicochemical property of the sulfonated compounds. Sulfonated macromolecules such as a glycosaminoglycan, heparin or a glucosinolate are involved in many important processes, such as cell adhesion, hemostasis, the viscoelastic properties of connective tissue, and plant defense mechanisms. The sulfonation of tyrosine residues has been established as a post-translational modification for many secretory and membrane proteins (see MONOMER-12487) and sulfated versions of lipids such as sphingolipids and galactoglycerolipids are found in the brain, peripheral nerves, and reproductive tissues of mammals. In addition, sulfoconjugation is important in the biotransformation of many low molecular weight compounds such as neurotransmitters and hormones, including catecholamines, iodothyronines, and steroids, and in the production of plant secondary metabolites, such as glucosinolates. Another role for sulfonation is the detoxification and removal of drugs and xenobiotics compounds [PMID 9668121]. About This Pathway In the course of sulfonation, inorganic sulfate must be activated prior to being transferred to an acceptor molecule [PMID 13851709]. In many organisms, including plants and mammals, 3'-phosphoadenylyl-sulfate (PAPS) is used as the universal sulfonate donor for all sulfotransferase reactions [PMID 13575436, 6107250]. The activation of inorganic sulfate to form PAPS is achieved by the concerted action of two enzymes. The first step is catalyzed by CPLX0-7428 (also known as ATP-sulfurylase) and involves the reaction of inorganic sulfate with ATP to form adenosine 5'-phosphosulfate (APS) and inorganic pyrophosphate (PPi). This enzyme has an unfavorable equilibrium (Keq ~ 10^-7 M) in the direction of APS formation, and it has been postulated that the reaction is driven by the hydrolysis of PPi by a ubiquitous inorganic pyrophosphatase [PMID 2821345]. In Escherichia coli K12 it was found that the enzymes couples the formation of APS to hydrolysis of GTP [PMID 8117661]. The second step is catalyzed by CPLX0-7428 and involves the reaction of APS with ATP to form PAPS and ADP. It should be mentioned that in plants most of the APS is used for biosynthesis of L-cysteine and L-methionine via the further reduction of APS to sulfide (see sulfate reduction II (assimilatory)). In mammals, however, all of the APS is converted to PAPS and used for sulfonation. In bacteria, fungi, yeast and plants the two enzymes are found as separate polypeptide chains. In mammals the enzymes are physically linked on a single bifunctional protein [PMID 8180221]. For an extensive list of sulfonation reactions using 3'-phosphoadenylyl-sulfate, please look at that compound's page.
